Organism: Sequoiadendron giganteum
Source: MapMan bin assignment (PLAZA 5.0)

Genes assigned to this bin (1):
- SEGI_14279

MapMan bin: Photosynthesis > photophosphorylation > photosystem I > PS-I complex > component PsaH
Identifier: 1.1.4.2.8
Parent bin: Photosynthesis > photophosphorylation > photosystem I > PS-I complex
